Pathway: Pentose phosphate pathway - Tumebacillus algifaecis
KEGG pathway tab00030
Organism: Tumebacillus algifaecis (Prokaryotes > Bacteria > Bacilli > Tumebacillus)
The steps and any description are KEGG's general ones. This genome's genes are matched to them by orthology.
Class: Metabolism > Carbohydrate metabolism

Pentose phosphate pathway, non-oxidative phase, fructose-6P => ribose-5P (module M00007, complete in this genome)
Step 1: D-Fructose 6-phosphate + D-Glyceraldehyde 3-phosphate <=> D-Erythrose 4-phosphate + D-Xylulose 5-phosphate (R01067, EC 2.2.1.1). Catalysed by transketolase: tkt (CIG75_19305).
Step 2: D-Erythrose 4-phosphate + D-Fructose 6-phosphate <=> Sedoheptulose 7-phosphate + D-Glyceraldehyde 3-phosphate. Sedoheptulose 7-phosphate + D-Glyceraldehyde 3-phosphate <=> D-Erythrose 4-phosphate + D-Fructose 6-phosphate (R08575, EC 2.2.1.2). Catalysed by transaldolase: fsa (CIG75_01740), fsa (CIG75_00845).
Step 3: Sedoheptulose 7-phosphate + D-Glyceraldehyde 3-phosphate <=> D-Ribose 5-phosphate + D-Xylulose 5-phosphate (R01641, EC 2.2.1.1). Catalysed by transketolase: tkt.
Step 4: D-Xylulose 5-phosphate <=> D-Ribulose 5-phosphate. D-Ribulose 5-phosphate <=> D-Xylulose 5-phosphate (R01529, EC 5.1.3.1). Catalysed by ribulose-phosphate 3-epimerase: CIG75_12475, rpe (CIG75_00875).
Step 5: D-Ribulose 5-phosphate <=> D-Ribose 5-phosphate. D-Ribose 5-phosphate <=> D-Ribulose 5-phosphate (R01056, EC 5.3.1.6). Catalysed by ribose 5-phosphate isomerase A: CIG75_00850; ribose 5-phosphate isomerase B: rpiB (CIG75_01875).

Pentose phosphate pathway (Pentose phosphate cycle) (module M00004, partly present)
Step 1: beta-D-Glucose 6-phosphate => D-Glucono-1,5-lactone 6-phosphate. Reaction R02736 or R10907. No gene is listed for this step.
Step 2: D-Glucono-1,5-lactone 6-phosphate => 6-Phospho-D-gluconate. Reaction R02035. No gene is listed for this step.
Step 3: 6-Phospho-D-gluconate => D-Ribulose 5-phosphate. Reaction R01528 or R10221. No gene is listed for this step.
Step 4: D-Ribulose 5-phosphate <=> D-Xylulose 5-phosphate. Reaction R01529 (CIG75_12475, rpe), as in step 4 of module M00007.
Step 5: From the product of step 3: D-Ribulose 5-phosphate <=> D-Ribose 5-phosphate. Reaction R01056 (CIG75_00850, rpiB), as in step 5 of module M00007.
Step 6: D-Ribose 5-phosphate + D-Xylulose 5-phosphate <=> Sedoheptulose 7-phosphate + D-Glyceraldehyde 3-phosphate. Reaction R01641 (tkt), as in step 3 of module M00007.
Step 7: Sedoheptulose 7-phosphate + D-Glyceraldehyde 3-phosphate <=> D-Erythrose 4-phosphate + D-Fructose 6-phosphate. Reaction R08575 (fsa), as in step 2 of module M00007.
Step 8: D-Erythrose 4-phosphate + D-Xylulose 5-phosphate <=> D-Fructose 6-phosphate + D-Glyceraldehyde 3-phosphate. Reaction R01067 (tkt), as in step 1 of module M00007.
Step 9: D-Fructose 6-phosphate <=> alpha-D-Glucose 6-phosphate. alpha-D-Glucose 6-phosphate <=> D-Fructose 6-phosphate (R13199, EC 5.3.1.9). Catalysed by glucose-6-phosphate isomerase: CIG75_02620, CIG75_18460; glucose/mannose-6-phosphate isomerase: CIG75_16050.
Step 10: alpha-D-Glucose 6-phosphate <=> beta-D-Glucose 6-phosphate (R02739, EC 5.3.1.9). Catalysed by glucose-6-phosphate isomerase: CIG75_02620, CIG75_18460; glucose/mannose-6-phosphate isomerase: CIG75_16050.

Formaldehyde assimilation, ribulose monophosphate pathway (module M00345, partly present)
Step 1: D-Ribulose 5-phosphate + Formaldehyde <=> D-arabino-Hex-3-ulose 6-phosphate. Reaction R05338. No gene is listed for this step.
Step 2: D-arabino-Hex-3-ulose 6-phosphate <=> D-Fructose 6-phosphate. Reaction R05339. No gene is listed for this step.
Step 3: D-Fructose 6-phosphate => D-Fructose 1,6-bisphosphate. ATP + D-Fructose 6-phosphate <=> ADP + D-Fructose 1,6-bisphosphate (R00756, EC 2.7.1.11). Catalysed by 6-phosphofructokinase 1: pfkA (CIG75_05555).
Step 4: D-Fructose 1,6-bisphosphate <=> D-Glyceraldehyde 3-phosphate. D-Fructose 1,6-bisphosphate <=> Glycerone phosphate + D-Glyceraldehyde 3-phosphate (R01068, EC 4.1.2.13). Catalysed by fructose-bisphosphate aldolase, class II: fba (CIG75_01735).

Further reactions
  D-Ribose 5-phosphate <=> 5-Phospho-alpha-D-ribose 1-diphosphate. ATP + D-Ribose 5-phosphate <=> AMP + 5-Phospho-alpha-D-ribose 1-diphosphate (R01049, EC 2.7.6.1). Catalysed by ribose-phosphate pyrophosphokinase: CIG75_17200, CIG75_20290, CIG75_00870.
  D-Fructose 1,6-bisphosphate => D-Fructose 6-phosphate. D-Fructose 1,6-bisphosphate + H2O <=> D-Fructose 6-phosphate + Orthophosphate (R00762, EC 3.1.3.11). Catalysed by fructose-1,6-bisphosphatase II: glpX (CIG75_01765).
  alpha-D-Glucose 6-phosphate <=> beta-D-Fructose 6-phosphate (R02740, EC 5.3.1.9). Catalysed by glucose-6-phosphate isomerase: CIG75_02620, CIG75_18460; glucose/mannose-6-phosphate isomerase: CIG75_16050.
  alpha-D-Ribose 1-phosphate <=> D-Ribose 5-phosphate (R01057, EC 5.4.2.2, 5.4.2.7). Catalysed by phosphoglucomutase: CIG75_02625; phosphopentomutase: CIG75_08575.
  2-Deoxy-D-ribose 1-phosphate <=> 2-Deoxy-D-ribose 5-phosphate (R02749, EC 5.4.2.7). Catalysed by phosphopentomutase: CIG75_08575.
  2-Deoxy-D-ribose 5-phosphate <=> D-Glyceraldehyde 3-phosphate. 2-Deoxy-D-ribose 5-phosphate <=> D-Glyceraldehyde 3-phosphate + Acetaldehyde (R01066, EC 4.1.2.4). Catalysed by deoxyribose-phosphate aldolase: deoC (CIG75_14785).

Modules complete in this genome
  PRPP biosynthesis, ribose-5P => PRPP (M00005)
  Pentose phosphate pathway, non-oxidative phase, fructose-6P => ribose-5P (M00007)
